A KEGG organism pathway
Organism: Subtercola sp. PAMC28395 (Prokaryotes > Bacteria > Actinomycetota > Subtercola)
Projected from a reference pathway through KEGG orthologs, so not all of it need apply to this organism.

Genes
- KPL76_00615: UvrD-helicase domain-containing protein [K03657; EC 5.6.2.4]
- KPL76_13425: ATP-dependent helicase [K03657; EC 5.6.2.4]
- KPL76_13440: ATP-dependent helicase [K03657; EC 5.6.2.4]
- KPL76_13760: exodeoxyribonuclease VII large subunit [K03601; EC 3.1.11.6]
- KPL76_13765: exodeoxyribonuclease VII small subunit [K03602; EC 3.1.11.6]
- KPL76_04500: single-stranded DNA-binding protein [K03111]
- KPL76_06265: single-stranded DNA-binding protein [K03111]
- KPL76_07385: hypothetical protein [K03111]
- KPL76_07420: single-stranded DNA-binding protein [K03111]
- ssb (KPL76_08950): single-stranded DNA-binding protein [K03111]
- dnaE (KPL76_10575): DNA polymerase III subunit alpha [K02337; EC 2.7.7.7]
- dnaN (KPL76_04610): DNA polymerase III subunit beta [K02338; EC 2.7.7.7]
- KPL76_05675: DNA polymerase III subunit gamma and tau [K02343; EC 2.7.7.7]
- KPL76_09640: DNA polymerase III subunit delta [K02340; EC 2.7.7.7]
- KPL76_06080: DNA polymerase III subunit delta' [K02341; EC 2.7.7.7]
- KPL76_11015: 3'-5' exonuclease [K02342; EC 2.7.7.7]
- ligA (KPL76_08685): NAD-dependent DNA ligase LigA [K01972; EC 6.5.1.2]
- KPL76_08375: DNA adenine methylase [K06223; EC 2.1.1.72]

Name of this pathway: Mismatch repair - Subtercola sp. PAMC28395
KEGG pathway subt03430
Class: Genetic Information Processing > Replication and repair
